AMP biosynthesis via salvage pathway in Chimaeribacter coloradensis

Class: Purine metabolism. Proteins placed by automatic annotation (unreviewed entries).

Sub-pathway: AMP from ADP
Step 1 of 1: adenylate kinase (EC 2.7.4.3). Genes: adk (CYR32_03640, A0A2N5EB60)
  AMP + ATP = 2 ADP [RHEA:12973]

Sub-pathway: AMP from adenine
Step 1 of 1: adenine phosphoribosyltransferase (EC 2.4.2.7). Genes: apt (CYR32_03615, A0A2N5EB22)
  AMP + diphosphate = 5-phospho-alpha-D-ribose 1-diphosphate + adenine [RHEA:16609]
